Fatty acid biosynthesis - Bacteroides stercoris
KEGG pathway bste00061
Organism: Bacteroides stercoris (Prokaryotes > Bacteria > Bacteroidota > Bacteroides)
Derived from the reference map by orthology, which does not show that the pathway is active here.
Class: Metabolism > Lipid metabolism

[Fatty acid biosynthesis, elongation (module M00083, complete in this genome)]
(1) Acetyl-[acyl-carrier protein] + Malonyl-[acyl-carrier protein] => Acetoacetyl-[acp]. Acetyl-[acyl-carrier protein] + Malonyl-[acyl-carrier protein] <=> Acetoacetyl-[acp] + CO2 + Acyl-carrier protein (R04355, EC 2.3.1.179). Catalysed by 3-oxoacyl-[acyl-carrier-protein] synthase II: fabF (K6V31_11270).
(2) Acetoacetyl-[acp] <=> (3R)-3-Hydroxybutanoyl-[acyl-carrier protein]. (3R)-3-Hydroxybutanoyl-[acyl-carrier protein] + NADP+ <=> Acetoacetyl-[acp] + NADPH + H+ (R04533, EC 1.1.1.100). Catalysed by 3-oxoacyl-[acyl-carrier protein] reductase: fabG (K6V31_09070).
(3) (3R)-3-Hydroxybutanoyl-[acyl-carrier protein] <=> But-2-enoyl-[acyl-carrier protein]. (3R)-3-Hydroxybutanoyl-[acyl-carrier protein] <=> But-2-enoyl-[acyl-carrier protein] + H2O (R04428, EC 4.2.1.59). Catalysed by UDP-3-O-[3-hydroxymyristoyl] N-acetylglucosamine deacetylase / 3-hydroxyacyl-[acyl-carrier-protein] dehydratase: K6V31_14425.
(4) But-2-enoyl-[acyl-carrier protein] <=> Butyryl-[acp]. Butyryl-[acp] + NAD+ <=> But-2-enoyl-[acyl-carrier protein] + NADH + H+ (R04429, EC 1.3.1.9). Catalysed by enoyl-[acyl-carrier protein] reductase I: K6V31_07905; enoyl-[acyl-carrier protein] reductase II: K6V31_04370. Alternatively: Butyryl-[acp] + NADP+ <=> But-2-enoyl-[acyl-carrier protein] + NADPH + H+ (R04430, EC 1.3.1.10). Catalysed by enoyl-[acyl-carrier protein] reductase I: K6V31_07905.
(5) Butyryl-[acp] + Malonyl-[acyl-carrier protein] => 3-Oxohexanoyl-[acp]. Butyryl-[acp] + Malonyl-[acyl-carrier protein] <=> 3-Oxohexanoyl-[acp] + CO2 + Acyl-carrier protein (R04952, EC 2.3.1.179). Catalysed by 3-oxoacyl-[acyl-carrier-protein] synthase II: fabF.
(6) 3-Oxohexanoyl-[acp] <=> (3R)-3-Hydroxyhexanoyl-[acyl-carrier protein]. (3R)-3-Hydroxyhexanoyl-[acyl-carrier protein] + NADP+ <=> 3-Oxohexanoyl-[acp] + NADPH + H+ (R04953, EC 1.1.1.100). Catalysed by 3-oxoacyl-[acyl-carrier protein] reductase: fabG.
(7) (3R)-3-Hydroxyhexanoyl-[acyl-carrier protein] <=> trans-Hex-2-enoyl-[acp]. (3R)-3-Hydroxyhexanoyl-[acyl-carrier protein] <=> trans-Hex-2-enoyl-[acp] + H2O (R04954, EC 4.2.1.59). Catalysed by UDP-3-O-[3-hydroxymyristoyl] N-acetylglucosamine deacetylase / 3-hydroxyacyl-[acyl-carrier-protein] dehydratase: K6V31_14425.
(8) trans-Hex-2-enoyl-[acp] <=> Hexanoyl-[acp]. Hexanoyl-[acp] + NAD+ <=> trans-Hex-2-enoyl-[acp] + NADH + H+ (R04955, EC 1.3.1.9). Catalysed by enoyl-[acyl-carrier protein] reductase I: K6V31_07905; enoyl-[acyl-carrier protein] reductase II: K6V31_04370. Alternatively: Hexanoyl-[acp] + NADP+ <=> trans-Hex-2-enoyl-[acp] + NADPH + H+ (R04956, EC 1.3.1.10). Catalysed by enoyl-[acyl-carrier protein] reductase I: K6V31_07905.
(9) Hexanoyl-[acp] + Malonyl-[acyl-carrier protein] => 3-Oxooctanoyl-[acp]. Hexanoyl-[acp] + Malonyl-[acyl-carrier protein] <=> 3-Oxooctanoyl-[acp] + CO2 + Acyl-carrier protein (R04957, EC 2.3.1.179). Catalysed by 3-oxoacyl-[acyl-carrier-protein] synthase II: fabF.
(10) 3-Oxooctanoyl-[acp] <=> (3R)-3-Hydroxyoctanoyl-[acyl-carrier protein]. (3R)-3-Hydroxyoctanoyl-[acyl-carrier protein] + NADP+ <=> 3-Oxooctanoyl-[acp] + NADPH + H+ (R04536, EC 1.1.1.100). Catalysed by 3-oxoacyl-[acyl-carrier protein] reductase: fabG.
(11) (3R)-3-Hydroxyoctanoyl-[acyl-carrier protein] <=> trans-Oct-2-enoyl-[acp]. (3R)-3-Hydroxyoctanoyl-[acyl-carrier protein] <=> trans-Oct-2-enoyl-[acp] + H2O (R04537, EC 4.2.1.59). Catalysed by UDP-3-O-[3-hydroxymyristoyl] N-acetylglucosamine deacetylase / 3-hydroxyacyl-[acyl-carrier-protein] dehydratase: K6V31_14425.
(12) trans-Oct-2-enoyl-[acp] <=> Octanoyl-[acp]. Octanoyl-[acp] + NAD+ <=> trans-Oct-2-enoyl-[acp] + NADH + H+ (R04958, EC 1.3.1.9). Catalysed by enoyl-[acyl-carrier protein] reductase I: K6V31_07905; enoyl-[acyl-carrier protein] reductase II: K6V31_04370. Alternatively: Octanoyl-[acp] + NADP+ <=> trans-Oct-2-enoyl-[acp] + NADPH + H+ (R04959, EC 1.3.1.10). Catalysed by enoyl-[acyl-carrier protein] reductase I: K6V31_07905.
(13) Octanoyl-[acp] + Malonyl-[acyl-carrier protein] => 3-Oxodecanoyl-[acp]. Octanoyl-[acp] + Malonyl-[acyl-carrier protein] <=> 3-Oxodecanoyl-[acp] + CO2 + Acyl-carrier protein (R04960, EC 2.3.1.179). Catalysed by 3-oxoacyl-[acyl-carrier-protein] synthase II: fabF.
(14) 3-Oxodecanoyl-[acp] <=> (3R)-3-Hydroxydecanoyl-[acyl-carrier protein]. (3R)-3-Hydroxydecanoyl-[acyl-carrier protein] + NADP+ <=> 3-Oxodecanoyl-[acp] + NADPH (R04534, EC 1.1.1.100). Catalysed by 3-oxoacyl-[acyl-carrier protein] reductase: fabG.
(15) (3R)-3-Hydroxydecanoyl-[acyl-carrier protein] <=> trans-Dec-2-enoyl-[acp]. (3R)-3-Hydroxydecanoyl-[acyl-carrier protein] <=> trans-Dec-2-enoyl-[acp] + H2O (R04535, EC 4.2.1.59). Catalysed by UDP-3-O-[3-hydroxymyristoyl] N-acetylglucosamine deacetylase / 3-hydroxyacyl-[acyl-carrier-protein] dehydratase: K6V31_14425.
(16) trans-Dec-2-enoyl-[acp] <=> Decanoyl-[acp]. Decanoyl-[acp] + NAD+ <=> trans-Dec-2-enoyl-[acp] + NADH + H+ (R04961, EC 1.3.1.9). Catalysed by enoyl-[acyl-carrier protein] reductase I: K6V31_07905; enoyl-[acyl-carrier protein] reductase II: K6V31_04370. Alternatively: Decanoyl-[acp] + NADP+ <=> trans-Dec-2-enoyl-[acp] + NADPH + H+ (R04962, EC 1.3.1.10). Catalysed by enoyl-[acyl-carrier protein] reductase I: K6V31_07905.
(17) Decanoyl-[acp] + Malonyl-[acyl-carrier protein] => 3-Oxododecanoyl-[acp]. Decanoyl-[acp] + Malonyl-[acyl-carrier protein] <=> 3-Oxododecanoyl-[acp] + CO2 + Acyl-carrier protein (R04963, EC 2.3.1.179). Catalysed by 3-oxoacyl-[acyl-carrier-protein] synthase II: fabF.
(18) 3-Oxododecanoyl-[acp] <=> (3R)-3-Hydroxydodecanoyl-[acyl-carrier protein]. (3R)-3-Hydroxydodecanoyl-[acyl-carrier protein] + NADP+ <=> 3-Oxododecanoyl-[acp] + NADPH + H+ (R04964, EC 1.1.1.100). Catalysed by 3-oxoacyl-[acyl-carrier protein] reductase: fabG.
(19) (3R)-3-Hydroxydodecanoyl-[acyl-carrier protein] <=> trans-Dodec-2-enoyl-[acp]. (3R)-3-Hydroxydodecanoyl-[acyl-carrier protein] <=> trans-Dodec-2-enoyl-[acp] + H2O (R04965, EC 4.2.1.59). Catalysed by UDP-3-O-[3-hydroxymyristoyl] N-acetylglucosamine deacetylase / 3-hydroxyacyl-[acyl-carrier-protein] dehydratase: K6V31_14425.
(20) trans-Dodec-2-enoyl-[acp] <=> Dodecanoyl-[acyl-carrier protein]. Dodecanoyl-[acyl-carrier protein] + NAD+ <=> trans-Dodec-2-enoyl-[acp] + NADH + H+ (R04724, EC 1.3.1.9). Catalysed by enoyl-[acyl-carrier protein] reductase I: K6V31_07905; enoyl-[acyl-carrier protein] reductase II: K6V31_04370. Alternatively: Dodecanoyl-[acyl-carrier protein] + NADP+ <=> trans-Dodec-2-enoyl-[acp] + NADPH + H+ (R04725, EC 1.3.1.10). Catalysed by enoyl-[acyl-carrier protein] reductase I: K6V31_07905.
(21) Dodecanoyl-[acyl-carrier protein] + Malonyl-[acyl-carrier protein] => 3-Oxotetradecanoyl-[acp]. Dodecanoyl-[acyl-carrier protein] + Malonyl-[acyl-carrier protein] <=> 3-Oxotetradecanoyl-[acp] + CO2 + Acyl-carrier protein (R04726, EC 2.3.1.179). Catalysed by 3-oxoacyl-[acyl-carrier-protein] synthase II: fabF.
(22) 3-Oxotetradecanoyl-[acp] <=> (3R)-3-Hydroxytetradecanoyl-[acyl-carrier protein]. (3R)-3-Hydroxytetradecanoyl-[acyl-carrier protein] + NADP+ <=> 3-Oxotetradecanoyl-[acp] + NADPH + H+ (R04566, EC 1.1.1.100). Catalysed by 3-oxoacyl-[acyl-carrier protein] reductase: fabG.
(23) (3R)-3-Hydroxytetradecanoyl-[acyl-carrier protein] <=> trans-Tetradec-2-enoyl-[acp]. (3R)-3-Hydroxytetradecanoyl-[acyl-carrier protein] <=> trans-Tetradec-2-enoyl-[acp] + H2O (R04568, EC 4.2.1.59). Catalysed by UDP-3-O-[3-hydroxymyristoyl] N-acetylglucosamine deacetylase / 3-hydroxyacyl-[acyl-carrier-protein] dehydratase: K6V31_14425.
(24) trans-Tetradec-2-enoyl-[acp] <=> Tetradecanoyl-[acp]. Tetradecanoyl-[acp] + NAD+ <=> trans-Tetradec-2-enoyl-[acp] + NADH + H+ (R04966, EC 1.3.1.9). Catalysed by enoyl-[acyl-carrier protein] reductase I: K6V31_07905; enoyl-[acyl-carrier protein] reductase II: K6V31_04370. Alternatively: Tetradecanoyl-[acp] + NADP+ <=> trans-Tetradec-2-enoyl-[acp] + NADPH + H+ (R04967, EC 1.3.1.10). Catalysed by enoyl-[acyl-carrier protein] reductase I: K6V31_07905.
(25) Tetradecanoyl-[acp] + Malonyl-[acyl-carrier protein] => 3-Oxohexadecanoyl-[acp]. Tetradecanoyl-[acp] + Malonyl-[acyl-carrier protein] <=> 3-Oxohexadecanoyl-[acp] + CO2 + Acyl-carrier protein (R04968, EC 2.3.1.179). Catalysed by 3-oxoacyl-[acyl-carrier-protein] synthase II: fabF.
(26) 3-Oxohexadecanoyl-[acp] <=> (3R)-3-Hydroxypalmitoyl-[acyl-carrier protein]. (3R)-3-Hydroxypalmitoyl-[acyl-carrier protein] + NADP+ <=> 3-Oxohexadecanoyl-[acp] + NADPH + H+ (R04543, EC 1.1.1.100). Catalysed by 3-oxoacyl-[acyl-carrier protein] reductase: fabG.
(27) (3R)-3-Hydroxypalmitoyl-[acyl-carrier protein] <=> trans-Hexadec-2-enoyl-[acp]. (3R)-3-Hydroxypalmitoyl-[acyl-carrier protein] <=> trans-Hexadec-2-enoyl-[acp] + H2O (R04544, EC 4.2.1.59). Catalysed by UDP-3-O-[3-hydroxymyristoyl] N-acetylglucosamine deacetylase / 3-hydroxyacyl-[acyl-carrier-protein] dehydratase: K6V31_14425.
(28) trans-Hexadec-2-enoyl-[acp] <=> Hexadecanoyl-[acp]. Hexadecanoyl-[acp] + NAD+ <=> trans-Hexadec-2-enoyl-[acp] + NADH + H+ (R04969, EC 1.3.1.9). Catalysed by enoyl-[acyl-carrier protein] reductase I: K6V31_07905; enoyl-[acyl-carrier protein] reductase II: K6V31_04370. Alternatively: Hexadecanoyl-[acp] + NADP+ <=> trans-Hexadec-2-enoyl-[acp] + NADPH + H+ (R04970, EC 1.3.1.10). Catalysed by enoyl-[acyl-carrier protein] reductase I: K6V31_07905.

[Fatty acid biosynthesis, initiation (module M00082, partly present)]
(1) Acetyl-CoA <=> Malonyl-CoA. Reaction R00742. No gene is listed for this step.
(2) Malonyl-CoA => Malonyl-[acyl-carrier protein]. Malonyl-CoA + Acyl-carrier protein <=> CoA + Malonyl-[acyl-carrier protein] (R01626, EC 2.3.1.39). Catalysed by [acyl-carrier-protein] S-malonyltransferase: fabD (K6V31_02735).
(3) From the substrate of step 1: Acetyl-CoA => Acetyl-[acyl-carrier protein]. Reaction R01624. No gene is listed for this step.
(4) Acetyl-[acyl-carrier protein] + Malonyl-[acyl-carrier protein] => Acetoacetyl-[acp]. Reaction R04355 (fabF), as in step 1 of module M00083.
- Alternative to steps 3-4: Acetyl-CoA + Malonyl-[acyl-carrier protein] => Acetoacetyl-[acp]. Acetyl-CoA + Malonyl-[acyl-carrier protein] <=> Acetoacetyl-[acp] + CoA + CO2 (R10707, EC 2.3.1.180). Catalysed by 3-oxoacyl-[acyl-carrier-protein] synthase III: K6V31_12715.

[Further reactions]
- Hexadecanoic acid => Palmitoyl-CoA. ATP + Hexadecanoic acid + CoA <=> AMP + Palmitoyl-CoA + Diphosphate (R01280, EC 6.2.1.3). Catalysed by long-chain-fatty-acid---CoA ligase: K6V31_00905, K6V31_03540, K6V31_07810, K6V31_11660.
- Acyl-[acyl-carrier protein] + Malonyl-[acyl-carrier protein] => 3-Oxoacyl-[acyl-carrier protein]. Acyl-[acyl-carrier protein] + Malonyl-[acyl-carrier protein] <=> 3-Oxoacyl-[acyl-carrier protein] + CO2 + Acyl-carrier protein (R02768, EC 2.3.1.179). Catalysed by 3-oxoacyl-[acyl-carrier-protein] synthase II: fabF.
- 3-Oxoacyl-[acyl-carrier protein] <=> (3R)-3-Hydroxyacyl-[acyl-carrier protein]. (3R)-3-Hydroxyacyl-[acyl-carrier protein] + NADP+ <=> 3-Oxoacyl-[acyl-carrier protein] + NADPH + H+ (R02767, EC 1.1.1.100). Catalysed by 3-oxoacyl-[acyl-carrier protein] reductase: fabG.
- (3R)-3-Hydroxyacyl-[acyl-carrier protein] <=> trans-2,3-Dehydroacyl-[acyl-carrier protein]. (3R)-3-Hydroxyacyl-[acyl-carrier protein] <=> trans-2,3-Dehydroacyl-[acyl-carrier protein] + H2O (R10208, EC 4.2.1.59). Catalysed by UDP-3-O-[3-hydroxymyristoyl] N-acetylglucosamine deacetylase / 3-hydroxyacyl-[acyl-carrier-protein] dehydratase: K6V31_14425.
- trans-2,3-Dehydroacyl-[acyl-carrier protein] <=> Acyl-[acyl-carrier protein]. Acyl-[acyl-carrier protein] + NAD+ <=> trans-2,3-Dehydroacyl-[acyl-carrier protein] + NADH + H+ (R01403, EC 1.3.1.9). Catalysed by enoyl-[acyl-carrier protein] reductase I: K6V31_07905; enoyl-[acyl-carrier protein] reductase II: K6V31_04370.
- trans-2,3-Dehydroacyl-[acyl-carrier protein] <=> Acyl-[acyl-carrier protein]. Acyl-[acyl-carrier protein] + NADP+ <=> trans-2,3-Dehydroacyl-[acyl-carrier protein] + NADPH + H+ (R01404, EC 1.3.1.10). Catalysed by enoyl-[acyl-carrier protein] reductase I: K6V31_07905.
- Hexadecanoyl-[acp] + Malonyl-[acyl-carrier protein] => 3-Oxostearoyl-[acp]. Hexadecanoyl-[acp] + Malonyl-[acyl-carrier protein] <=> 3-Oxostearoyl-[acp] + Acyl-carrier protein + CO2 (R07762, EC 2.3.1.179). Catalysed by 3-oxoacyl-[acyl-carrier-protein] synthase II: fabF.
- 3-Oxostearoyl-[acp] <=> (3R)-3-Hydroxyoctadecanoyl-[acyl-carrier protein]. 3-Oxostearoyl-[acp] + NADPH + H+ <=> (3R)-3-Hydroxyoctadecanoyl-[acyl-carrier protein] + NADP+ (R07763, EC 1.1.1.100). Catalysed by 3-oxoacyl-[acyl-carrier protein] reductase: fabG.
- (2E)-Octadecenoyl-[acp] <=> Octadecanoyl-[acyl-carrier protein]. (2E)-Octadecenoyl-[acp] + NADH + H+ <=> Octadecanoyl-[acyl-carrier protein] + NAD+ (R07765, EC 1.3.1.9). Catalysed by enoyl-[acyl-carrier protein] reductase I: K6V31_07905; enoyl-[acyl-carrier protein] reductase II: K6V31_04370.
- Long-chain fatty acid => Long-chain acyl-CoA. ATP + Long-chain fatty acid + CoA <=> AMP + Diphosphate + Long-chain acyl-CoA (R00390, EC 6.2.1.3). Catalysed by long-chain-fatty-acid---CoA ligase: K6V31_00905, K6V31_03540, K6V31_07810, K6V31_11660.

[Other genes on the map]
- K6V31_11275: acyl carrier protein [K02078]

[Modules complete in this genome]
- beta-Oxidation, acyl-CoA synthesis (M00086)
- Fatty acid biosynthesis, elongation (M00083)
